# development > late embryogenesis abundant

Organism: Eucalyptus grandis
Source: MapMan bin assignment (MapMan 3, Phytozome 201)

Genes assigned to this bin (54):
LOC104423872, EUGRSUZ_B01084, LOC104431609, LOC104456442, LOC120293595, EUGRSUZ_L02846, LOC104448891, LOC104447999, LOC104423873, EUGRSUZ_L03223, LOC104435726, EUGRSUZ_J02118, LOC104456159, EUGRSUZ_J02117, LOC104414797, EUGRSUZ_E00791, LOC104427268, EUGRSUZ_L03111, EUGRSUZ_J02119, EUGRSUZ_E00793, LOC104434003, LOC104423874, EUGRSUZ_E00797, EUGRSUZ_L02495, LOC104441709,
EUGRSUZ_E00800, LOC104446080, LOC104442136, LOC104415477, LOC104456054, LOC104450153, LOC104443938, LOC104422214, LOC104446083, LOC104446087, LOC104448409, EUGRSUZ_H01465, EUGRSUZ_E00789, LOC104443937, LOC104446088, LOC104430729, EUGRSUZ_L03222, LOC104456440, LOC104450155, EUGRSUZ_A01717, EUGRSUZ_E00803, EUGRSUZ_L02847, LOC104430740, LOC104455801, LOC104441062,
EUGRSUZ_L02581, LOC104456511, LOC104425491, LOC104443561

Identifier: 33.2
Parent bin: development
